# Bacterial chemotaxis - Arachidicoccus terrestris
KEGG pathway atee02030
Organism: Arachidicoccus terrestris (Prokaryotes > Bacteria > Bacteroidota > Arachidicoccus)
Projected from a reference pathway through KEGG orthologs, so not all of it need apply to this organism.
Class: Cellular Processes > Cell motility

Interactions and regulation (reference wiring, genes placed by orthology)
- D-Ribose activates K9M52_08170 [rbsB]/K9M52_11055 [rbsB].

Genes
- K9M52_08170: substrate-binding domain-containing protein [K10439]
- K9M52_11055: D-ribose ABC transporter substrate-binding protein [K10439]
- K9M52_02450: PAS domain S-box protein [K13924; EC 2.1.1.80, 3.1.1.61]
